Fatty acid degradation - Xanthomonas indica
KEGG pathway xin00071
Organism: Xanthomonas indica (Prokaryotes > Bacteria > other Gammaproteobacteria > Xanthomonas)
Derived from the reference map by orthology, which does not show that the pathway is active here.
Only part of this genome's gene assignments is listed here.
Class: Metabolism > Lipid metabolism

## Reactions
* 3-Oxopalmitoyl-CoA <=> Tetradecanoyl-CoA + Acetyl-CoA. Tetradecanoyl-CoA + Acetyl-CoA <=> CoA + 3-Oxopalmitoyl-CoA (R03991, EC 2.3.1.16). Catalysed by acetyl-CoA acyltransferase: Q7W82_13840.
* 3-Oxotetradecanoyl-CoA <=> Lauroyl-CoA + Acetyl-CoA. Lauroyl-CoA + Acetyl-CoA <=> CoA + 3-Oxotetradecanoyl-CoA (R03858, EC 2.3.1.16). Catalysed by acetyl-CoA acyltransferase: Q7W82_13840.
* 3-Oxododecanoyl-CoA <=> Decanoyl-CoA + Acetyl-CoA. Decanoyl-CoA + Acetyl-CoA <=> CoA + 3-Oxododecanoyl-CoA (R04742, EC 2.3.1.16). Catalysed by acetyl-CoA acyltransferase: Q7W82_13840.
* 3-Oxodecanoyl-CoA <=> Octanoyl-CoA + Acetyl-CoA. Octanoyl-CoA + Acetyl-CoA <=> CoA + 3-Oxodecanoyl-CoA (R03778, EC 2.3.1.16). Catalysed by acetyl-CoA acyltransferase: Q7W82_13840.
* 3-Oxooctanoyl-CoA <=> Hexanoyl-CoA + Acetyl-CoA. Hexanoyl-CoA + Acetyl-CoA <=> CoA + 3-Oxooctanoyl-CoA (R04747, EC 2.3.1.16). Catalysed by acetyl-CoA acyltransferase: Q7W82_13840.
* 3-Oxohexanoyl-CoA <=> Butanoyl-CoA + Acetyl-CoA. Acetyl-CoA + Butanoyl-CoA <=> CoA + 3-Oxohexanoyl-CoA (R01177, EC 2.3.1.16). Catalysed by acetyl-CoA acyltransferase: Q7W82_13840.
* Acetoacetyl-CoA <=> Acetyl-CoA. 2 Acetyl-CoA <=> CoA + Acetoacetyl-CoA (R00238, EC 2.3.1.16). Catalysed by acetyl-CoA acyltransferase: Q7W82_13840.
* Primary alcohol <=> Aldehyde. Primary alcohol + NAD+ <=> Aldehyde + NADH + H+ (R00623, EC 1.1.1.1). Catalysed by S-(hydroxymethyl)glutathione dehydrogenase / alcohol dehydrogenase: Q7W82_19235; alcohol dehydrogenase, propanol-preferring: adhP (Q7W82_02945).

## Modules complete in this genome
* beta-Oxidation (M00087)
